Lipid IV(A) biosynthesis in Oryzisolibacter propanilivorax

Class: Glycolipid biosynthesis. Proteins placed by automatic annotation (unreviewed entries).

Sub-pathway: lipid IV(A) from (3R)-3-hydroxytetradecanoyl-[acyl-carrier-protein] and UDP-N-acetyl-alpha-D-glucosamine
Step 1 of 6: acyl-[acyl-carrier-protein]--UDP-N-acetylglucosamine O-acyltransferase (EC 2.3.1.129). Genes: lpxA (SAMN05428957_10570, A0A1G9SPL3)
  a (3R)-hydroxyacyl-[ACP] + UDP-N-acetyl-alpha-D-glucosamine = a UDP-3-O-[(3R)-3-hydroxyacyl]-N-acetyl-alpha-D-glucosamine + holo-[ACP] [RHEA:67812]
Step 2 of 6: UDP-3-O-acyl-N-acetylglucosamine deacetylase (EC 3.5.1.108). Genes: lpxC (SAMN05428957_103412, A0A1G9RQB9)
  a UDP-3-O-[(3R)-3-hydroxyacyl]-N-acetyl-alpha-D-glucosamine + H2O = a UDP-3-O-[(3R)-3-hydroxyacyl]-alpha-D-glucosamine + acetate [RHEA:67816]
Step 4 of 6: UDP-2,3-diacylglucosamine diphosphatase (EC 3.6.1.54). Genes: lpxH (SAMN05428957_105224, A0A1G9SYJ1)
  UDP-2-N,3-O-bis[(3R)-3-hydroxytetradecanoyl]-alpha-D-glucosamine + H2O = 2-N,3-O-bis[(3R)-3-hydroxytetradecanoyl]-alpha-D-glucosaminyl 1-phosphate + UMP + 2 H(+) [RHEA:25213]
Step 6 of 6: tetraacyldisaccharide 4'-kinase (EC 2.7.1.130). Genes: lpxK (SAMN05428957_105197, A0A1G9SX44)
  a lipid A disaccharide + ATP = a lipid IVA + ADP + H(+) [RHEA:67840]
